Porphyrin metabolism - Acetobacter ascendens
KEGG pathway aasc00860
Organism: Acetobacter ascendens (Prokaryotes > Bacteria > Alphaproteobacteria > Acetobacter)
Projected from a reference pathway through KEGG orthologs, so not all of it need apply to this organism.
Class: Metabolism > Metabolism of cofactors and vitamins

Porphyrins are a group of chemical compounds with the backbone ring structure consisting of four linked pyrrole units. Metal complexes of porphyrins, as well as those of corrinoids with the one-carbon shorter ring structure, play important biological roles. They include iron-containing heme, magnesium-containing chlorophyll, nickel-containing coenzyme F430 and cobalt-containing cobamide (such as vitamin B12 coenzyme) as shown in this map.

Cobalamin biosynthesis, cobyrinate a,c-diamide => cobalamin (module M00122, complete in this genome):
1) Cob(II)yrinate a,c diamide => Adenosyl cobyrinate a,c diamide. 2 ATP + 2 Cob(II)yrinate a,c diamide + [Reduced NADPH---hemoprotein reductase] <=> 2 Triphosphate + 2 Adenosyl cobyrinate a,c diamide + [Oxidized NADPH---hemoprotein reductase] (R12184, EC 2.5.1.17). Catalysed by cob(I)alamin adenosyltransferase: A4S02_01615; cob(I)alamin adenosyltransferase: A4S02_00510.
2) Adenosyl cobyrinate a,c diamide => Adenosyl cobyrinate hexaamide. Adenosyl cobyrinate a,c diamide + 4 L-Glutamine + 4 ATP + 4 H2O <=> Adenosyl cobyrinate hexaamide + 4 L-Glutamate + 4 Orthophosphate + 4 ADP (R05225, EC 6.3.5.10). Catalysed by adenosylcobyric acid synthase: A4S02_00515.
3) Adenosyl cobyrinate hexaamide => Adenosyl cobinamide. ATP + Adenosyl cobyrinate hexaamide + (R)-1-Aminopropan-2-ol <=> ADP + Orthophosphate + Adenosyl cobinamide (R07302, EC 6.3.1.10). Catalysed by cobalamin biosynthesis protein CobC: A4S02_00530; adenosylcobinamide-phosphate synthase: A4S02_00525.
4) Adenosyl cobinamide => Adenosyl cobinamide phosphate. Adenosyl cobinamide + ATP <=> Adenosyl cobinamide phosphate + ADP (R05221, EC 2.7.1.156). Catalysed by adenosylcobinamide kinase / adenosylcobinamide-phosphate guanylyltransferase: A4S02_00545. Alternatively: Adenosyl cobinamide + GTP <=> Adenosyl cobinamide phosphate + GDP (R06558, EC 2.7.1.156). Catalysed by adenosylcobinamide kinase / adenosylcobinamide-phosphate guanylyltransferase: A4S02_00545.
* Alternative to steps 3-4: Adenosyl cobyrinate hexaamide => Adenosyl cobinamide phosphate. Adenosyl cobyrinate hexaamide + D-1-Aminopropan-2-ol O-phosphate + ATP <=> Adenosyl cobinamide phosphate + ADP + Orthophosphate (R06529, EC 6.3.1.10). Catalysed by cobalamin biosynthesis protein CobC: A4S02_00530; adenosylcobinamide-phosphate synthase: A4S02_00525.
5) Adenosyl cobinamide phosphate => Adenosine-GDP-cobinamide. Adenosyl cobinamide phosphate + GTP <=> Adenosine-GDP-cobinamide + Diphosphate (R05222, EC 2.7.7.62). Catalysed by adenosylcobinamide kinase / adenosylcobinamide-phosphate guanylyltransferase: A4S02_00545.
6) New starting compound: Dimethylbenzimidazole => N1-(5-Phospho-alpha-D-ribosyl)-5,6-dimethylbenzimidazole. Nicotinate D-ribonucleotide + Dimethylbenzimidazole <=> Nicotinate + N1-(5-Phospho-alpha-D-ribosyl)-5,6-dimethylbenzimidazole + H+ (R04148, EC 2.4.2.21). Catalysed by nicotinate-nucleotide--dimethylbenzimidazole phosphoribosyltransferase: A4S02_00540.
7) N1-(5-Phospho-alpha-D-ribosyl)-5,6-dimethylbenzimidazole => alpha-Ribazole. N1-(5-Phospho-alpha-D-ribosyl)-5,6-dimethylbenzimidazole + H2O <=> alpha-Ribazole + Orthophosphate (R04594, EC 3.1.3.73). Catalysed by alpha-ribazole phosphatase: A4S02_00505, A4S02_11750.
8) Adenosine-GDP-cobinamide + alpha-Ribazole => Cobamide coenzyme. Cobamide coenzyme + GMP <=> Adenosine-GDP-cobinamide + alpha-Ribazole (R05223, EC 2.7.8.26). Catalysed by adenosylcobinamide-GDP ribazoletransferase: A4S02_00535.

Cobalamin biosynthesis, anaerobic, uroporphyrinogen III => sirohydrochlorin => cobyrinate a,c-diamide (module M00924, partly present):
1) Uroporphyrinogen III => Precorrin 2. 2 S-Adenosyl-L-methionine + Uroporphyrinogen III <=> 2 S-Adenosyl-L-homocysteine + Precorrin 2 (R03194, EC 2.1.1.107). Catalysed by uroporphyrin-III C-methyltransferase / precorrin-2 dehydrogenase / sirohydrochlorin ferrochelatase: A4S02_09310.
2) Precorrin 2 => Sirohydrochlorin. Precorrin 2 + NAD+ <=> Sirohydrochlorin + NADH + H+ (R03947, EC 1.3.1.76). Catalysed by uroporphyrin-III C-methyltransferase / precorrin-2 dehydrogenase / sirohydrochlorin ferrochelatase: A4S02_09310.
3) Sirohydrochlorin => Cobalt-sirohydrochlorin. Reaction R05807. No gene is listed for this step.
4) Cobalt-sirohydrochlorin => Cobalt-factor III. Cobalt-sirohydrochlorin + S-Adenosyl-L-methionine <=> Cobalt-factor III + S-Adenosyl-L-homocysteine (R05808, EC 2.1.1.151). Catalysed by precorrin-2/cobalt-factor-2 C20-methyltransferase: A4S02_05305.
5) Cobalt-factor III => Cobalt-precorrin 4. S-Adenosyl-L-methionine + Cobalt-factor III + Reduced acceptor <=> S-Adenosyl-L-homocysteine + Cobalt-precorrin 4 + Acceptor (R11580, EC 2.1.1.272). Catalysed by precorrin-3B C17-methyltransferase / cobalt-factor III methyltransferase: A4S02_05300.
6) Cobalt-precorrin 4 => Cobalt-precorrin 5A. Cobalt-precorrin 4 + S-Adenosyl-L-methionine <=> Cobalt-precorrin 5A + S-Adenosyl-L-homocysteine (R05810, EC 2.1.1.271). Catalysed by precorrin-4/cobalt-precorrin-4 C11-methyltransferase: A4S02_05280.
7) Cobalt-precorrin 5A => Cobalt-precorrin 5B. Cobalt-precorrin 5A + H2O <=> Cobalt-precorrin 5B + Acetaldehyde (R07772, EC 3.7.1.12). Catalysed by cobalt-precorrin 5A hydrolase: A4S02_05285.
8) Cobalt-precorrin 5B => Cobalt-precorrin 6. Cobalt-precorrin 5B + S-Adenosyl-L-methionine <=> Cobalt-precorrin 6 + S-Adenosyl-L-homocysteine (R07773, EC 2.1.1.195). Catalysed by cobalt-precorrin-5B (C1)-methyltransferase: A4S02_05275.
9) Cobalt-precorrin 6 => Cobalt-dihydro-precorrin 6. Cobalt-precorrin 6 + NADH + H+ <=> Cobalt-dihydro-precorrin 6 + NAD+ (R05812, EC 1.3.1.106). Catalysed by precorrin-6A/cobalt-precorrin-6A reductase: A4S02_05295.
10) Cobalt-dihydro-precorrin 6 => Cobalt-precorrin 7. Cobalt-dihydro-precorrin 6 + S-Adenosyl-L-methionine <=> Cobalt-precorrin 7 + S-Adenosyl-L-homocysteine + CO2 (R07774, EC 2.1.1.196). Catalysed by precorrin-6B C5,15-methyltransferase / cobalt-precorrin-6B C5,C15-methyltransferase: A4S02_05290.
11) Cobalt-precorrin 7 => Cobalt-precorrin 8. Cobalt-precorrin 7 + S-Adenosyl-L-methionine <=> Cobalt-precorrin 8 + S-Adenosyl-L-homocysteine (R07775, EC 2.1.1.289). Catalysed by precorrin-6B C5,15-methyltransferase / cobalt-precorrin-6B C5,C15-methyltransferase: A4S02_05290.
12) Cobalt-precorrin 8 <=> Cobyrinate (R05814, EC 5.4.99.60). Catalysed by precorrin-8X/cobalt-precorrin-8 methylmutase: cobH (A4S02_05310).
13) Cobyrinate => Cob(II)yrinate a,c diamide. Cobyrinate + 2 L-Glutamine + 2 ATP + 2 H2O <=> Cob(II)yrinate a,c diamide + 2 L-Glutamate + 2 ADP + 2 Orthophosphate (R05815, EC 6.3.5.11). Catalysed by cobyrinic acid a,c-diamide synthase: A4S02_00500.

Cobalamin biosynthesis, aerobic, uroporphyrinogen III => precorrin 2 => cobyrinate a,c-diamide (module M00925, partly present):
1) Uroporphyrinogen III => Precorrin 2. Reaction R03194 (A4S02_09310), as in step 1 of module M00924.
2) Precorrin 2 => Precorrin 3A. S-Adenosyl-L-methionine + Precorrin 2 <=> S-Adenosyl-L-homocysteine + Precorrin 3A + H+ (R03948, EC 2.1.1.130). Catalysed by precorrin-2/cobalt-factor-2 C20-methyltransferase: A4S02_05305.
3) Precorrin 3A => Precorrin 3B. Precorrin 3A + Oxygen + NADH + H+ <=> Precorrin 3B + NAD+ + H2O (R05217, EC 1.14.13.83). Catalysed by precorrin-3B synthase: A4S02_05315.
4) Precorrin 3B => Precorrin 4. S-Adenosyl-L-methionine + Precorrin 3B <=> S-Adenosyl-L-homocysteine + Precorrin 4 (R05180, EC 2.1.1.131). Catalysed by precorrin-3B C17-methyltransferase / cobalt-factor III methyltransferase: A4S02_05300.
5) Precorrin 4 => Precorrin 5. S-Adenosyl-L-methionine + Precorrin 4 <=> S-Adenosyl-L-homocysteine + Precorrin 5 (R05181, EC 2.1.1.133). Catalysed by precorrin-4/cobalt-precorrin-4 C11-methyltransferase: A4S02_05280.
6) Precorrin 5 => Precorrin 6X. Reaction R05219. No gene is listed for this step.
7) Precorrin 6X => Precorrin 6Y. Precorrin 6Y + NADP+ <=> Precorrin 6X + NADPH + H+ (R05150, EC 1.3.1.54). Catalysed by precorrin-6A/cobalt-precorrin-6A reductase: A4S02_05295.
8) Precorrin 6Y => Precorrin 8X. 2 S-Adenosyl-L-methionine + Precorrin 6Y <=> 2 S-Adenosyl-L-homocysteine + Precorrin 8X + CO2 (R05149, EC 2.1.1.132). Catalysed by precorrin-6B C5,15-methyltransferase / cobalt-precorrin-6B C5,C15-methyltransferase: A4S02_05290.
9) Precorrin 8X <=> Hydrogenobyrinate (R05177, EC 5.4.99.61). Catalysed by precorrin-8X/cobalt-precorrin-8 methylmutase: cobH.
10) Hydrogenobyrinate => Hydrogenobyrinate a,c diamide. Hydrogenobyrinate + 2 L-Glutamine + 2 ATP + 2 H2O <=> Hydrogenobyrinate a,c diamide + 2 Orthophosphate + 2 L-Glutamate + 2 ADP (R05224, EC 6.3.5.9). Catalysed by cobyrinic acid a,c-diamide synthase: A4S02_00500.
11) Hydrogenobyrinate a,c diamide => Cob(II)yrinate a,c diamide. Hydrogenobyrinate a,c diamide + Cobalt ion + ATP + H2O <=> Cob(II)yrinate a,c diamide + Orthophosphate + ADP + H+ (R05227, EC 6.6.1.2). Catalysed by cobaltochelatase CobN: A4S02_00495; cobaltochelatase CobS: A4S02_03510; cobaltochelatase CobT: A4S02_03505.

Heme biosynthesis, plants and bacteria, glutamate => heme (module M00121, partly present):
1) L-Glutamate => L-Glutamyl-tRNA(Glu). tRNA(Glu) + L-Glutamate + ATP <=> L-Glutamyl-tRNA(Glu) + Diphosphate + AMP (R05578, EC 6.1.1.17). Catalysed by glutamyl-tRNA synthetase: A4S02_01835, A4S02_07730.
2) L-Glutamyl-tRNA(Glu) => (S)-4-Amino-5-oxopentanoate. Reaction R04109. No gene is listed for this step.
3) (S)-4-Amino-5-oxopentanoate => 5-Aminolevulinate. Reaction R02272. No gene is listed for this step.
4) 5-Aminolevulinate => Porphobilinogen. 2 5-Aminolevulinate <=> Porphobilinogen + 2 H2O (R00036, EC 4.2.1.24). Catalysed by porphobilinogen synthase: A4S02_07830.
5) Porphobilinogen => Hydroxymethylbilane. 4 Porphobilinogen + H2O <=> Hydroxymethylbilane + 4 Ammonia (R00084, EC 2.5.1.61). Catalysed by hydroxymethylbilane synthase: A4S02_02025.
6) Hydroxymethylbilane => Uroporphyrinogen III. Hydroxymethylbilane <=> Uroporphyrinogen III + H2O (R03165, EC 4.2.1.75). Catalysed by uroporphyrinogen-III synthase: A4S02_02030.
7) Uroporphyrinogen III => Coproporphyrinogen III. Uroporphyrinogen III <=> Coproporphyrinogen III + 4 CO2 (R03197, EC 4.1.1.37). Catalysed by uroporphyrinogen decarboxylase: A4S02_12205.
8) Coproporphyrinogen III => Protoporphyrinogen IX. Coproporphyrinogen III + Oxygen <=> Protoporphyrinogen IX + 2 CO2 + 2 H2O (R03220, EC 1.3.3.3). Catalysed by coproporphyrinogen III oxidase: A4S02_02070. Alternatively: Coproporphyrinogen III + 2 S-Adenosyl-L-methionine <=> Protoporphyrinogen IX + 2 CO2 + 2 L-Methionine + 2 5'-Deoxyadenosine (R06895, EC 1.3.98.3). Catalysed by oxygen-independent coproporphyrinogen III oxidase: A4S02_13025.
9) Protoporphyrinogen IX => Protoporphyrin. Protoporphyrinogen IX + 3 Acceptor <=> Protoporphyrin + 3 Reduced acceptor (R12605, EC 1.3.99.-). Catalysed by protoporphyrinogen IX oxidase: A4S02_12195.
10) Protoporphyrin => Heme. Protoporphyrin + Fe2+ <=> Heme + 2 H+ (R00310, EC 4.98.1.1). Catalysed by protoporphyrin/coproporphyrin ferrochelatase: A4S02_13130.

Further reactions:
* Coproporphyrin III => Fe-coproporphyrin III. Fe-coproporphyrin III + 2 H+ <=> Coproporphyrin III + Fe2+ (R11329, EC 4.99.1.9). Catalysed by protoporphyrin/coproporphyrin ferrochelatase: A4S02_13130.
* Glycine => 5-Aminolevulinate. Succinyl-CoA + Glycine <=> 5-Aminolevulinate + CoA + CO2 (R00830, EC 2.3.1.37). Catalysed by 5-aminolevulinate synthase: A4S02_12400.
* Sirohydrochlorin => Siroheme. Siroheme + 2 H+ <=> Fe2+ + Sirohydrochlorin (R02864, EC 4.99.1.4). Catalysed by uroporphyrin-III C-methyltransferase / precorrin-2 dehydrogenase / sirohydrochlorin ferrochelatase: A4S02_09310.
* Cob(I)yrinate a,c diamide => Adenosyl cobyrinate a,c diamide. Cob(I)yrinate a,c diamide + ATP <=> Adenosyl cobyrinate a,c diamide + Triphosphate (R05220, EC 2.5.1.17). Catalysed by cob(I)alamin adenosyltransferase: A4S02_01615; cob(I)alamin adenosyltransferase: A4S02_00510.
* Uroporphyrinogen I => Coproporphyrinogen I. Uroporphyrinogen I <=> Coproporphyrinogen I + 4 CO2 (R04972, EC 4.1.1.37). Catalysed by uroporphyrinogen decarboxylase: A4S02_12205.
* Fe2+ => Fe3+. Oxygen + 4 Fe2+ + 4 H+ <=> 4 Fe3+ + 2 H2O (R00078, EC 1.16.3.1). Catalysed by bacterioferritin: A4S02_00070.
* Heme => Heme O. Heme + H2O + trans,trans-Farnesyl diphosphate <=> Heme O + Diphosphate (R07411, EC 2.5.1.141). Catalysed by heme o synthase: A4S02_06620.
* Cob(I)alamin => Cobamide coenzyme. ATP + Cob(I)alamin <=> Triphosphate + Cobamide coenzyme (R01492, EC 2.5.1.17). Catalysed by cob(I)alamin adenosyltransferase: A4S02_01615; cob(I)alamin adenosyltransferase: A4S02_00510.
* Cobinamide => Adenosyl cobinamide. ATP + Cobinamide <=> Triphosphate + Adenosyl cobinamide (R07268, EC 2.5.1.17). Catalysed by cob(I)alamin adenosyltransferase: A4S02_01615; cob(I)alamin adenosyltransferase: A4S02_00510.

Other genes on the map:
* A4S02_12595: heme

Modules complete in this genome:
* Cobalamin biosynthesis, cobyrinate a,c-diamide => cobalamin (M00122)
